Organism: Oryza sativa Indica Group. Proteins placed by automatic annotation (unreviewed entries).

Other members. Genes: OsI_01345 (B8AC98), OsI_14093 (B8AMB2)

Pathway: protein neddylation (protein modification) in Oryza sativa Indica Group.
